AMP biosynthesis via salvage pathway in Cyprinus carpio

Class: Purine metabolism. Proteins placed by automatic annotation (unreviewed entries).

Sub-pathway: AMP from adenine
Step 1 of 1: adenine phosphoribosyltransferase (EC 2.4.2.7). Genes: aprt (A0A8C1L4E7)
  AMP + diphosphate = 5-phospho-alpha-D-ribose 1-diphosphate + adenine [RHEA:16609]

Sub-pathway: AMP from adenosine
Step 1 of 1: adenosine kinase (EC 2.7.1.20). Genes: ENSCCRG00010008394.1 (A0A8C1ISJ1), ENSCCRG00010017115.1 (A0A8C1K3V4), ENSCCRG00010024976.1 (A0A8C1LEC4), adka (A0A8C1MSU4)
  adenosine + ATP = AMP + ADP + H(+) [RHEA:20824]

Not placed at a step:
Other members. Genes: ENSCCRG00010024976.1 (A0A8C1LF83)
